AMP biosynthesis via salvage pathway in Mucilaginibacter terrigena

Class: Purine metabolism. Proteins placed by automatic annotation (unreviewed entries).

Sub-pathway: AMP from ADP
Step 1 of 1: adenylate kinase (EC 2.7.4.3). Genes: adk (EWM62_11520, A0A4Q5LKG5)
  AMP + ATP = 2 ADP [RHEA:12973]

Sub-pathway: AMP from adenine
Step 1 of 1: adenine phosphoribosyltransferase (EC 2.4.2.7). Genes: apt (EWM62_10580, A0A4Q5LM05)
  AMP + diphosphate = 5-phospho-alpha-D-ribose 1-diphosphate + adenine [RHEA:16609]
